Organism: Clostridium sartagoforme. Proteins placed by automatic annotation (unreviewed entries).

Sub-pathway: UDP from UMP (UMPK route)
Step 1 of 1: UMP kinase (EC 2.7.4.22). Genes: pyrH (E5347_03900, A0A4S2DNN7)
  UMP + ATP = UDP + ADP [RHEA:24400]

Sub-pathway: CTP from UDP
Step 2 of 2: CTP synthase (glutamine hydrolyzing) (EC 6.3.4.2). Genes: pyrG (E5347_14765, A0A4S2DI96)
  UTP + L-glutamine + ATP + H2O = CTP + L-glutamate + ADP + phosphate + 2 H(+) [RHEA:26426]
  UTP + NH4(+) + ATP = CTP + ADP + phosphate + 2 H(+) [RHEA:16597]
  L-glutamine + H2O = L-glutamate + NH4(+) [RHEA:15889]

Pathway: CTP biosynthesis via de novo pathway (pyrimidine metabolism) in Clostridium sartagoforme.
